# Vitamin B6 metabolism - Petrotoga mobilis
KEGG pathway pmo00750
Organism: Petrotoga mobilis (Prokaryotes > Bacteria > Thermotogota > Petrotoga)
Projected from a reference pathway through KEGG orthologs, so not all of it need apply to this organism.
Class: Metabolism > Metabolism of cofactors and vitamins

[Reactions]
O-Phospho-4-hydroxy-L-threonine => 4-Hydroxy-L-threonine. O-Phospho-4-hydroxy-L-threonine + H2O <=> 4-Hydroxy-L-threonine + Orthophosphate (R05086, EC 4.2.3.1). Catalysed by threonine synthase: Pmob_1152, Pmob_1728.
Pyridoxal => Pyridoxal phosphate. ATP + Pyridoxal <=> ADP + Pyridoxal phosphate (R00174, EC 2.7.1.35). Catalysed by pyridoxine kinase: Pmob_0901.
Pyridoxine => Pyridoxine phosphate. ATP + Pyridoxine <=> ADP + Pyridoxine phosphate (R01909, EC 2.7.1.35). Catalysed by pyridoxine kinase: Pmob_0901.
Pyridoxamine => Pyridoxamine phosphate. ATP + Pyridoxamine <=> ADP + Pyridoxamine phosphate (R02493, EC 2.7.1.35). Catalysed by pyridoxine kinase: Pmob_0901.
